Organism: Baia soyae. Proteins placed by automatic annotation (unreviewed entries).

Sub-pathway: menaquinol from 1,4-dihydroxy-2-naphthoate
Step 2 of 2: demethylmenaquinone methyltransferase (EC 2.1.1.163). Genes: menG (EDD57_10510, A0A4R2RYL4)
  a 2-demethylmenaquinol + S-adenosyl-L-methionine = a menaquinol + S-adenosyl-L-homocysteine + H(+) [RHEA:42640]

Not placed at a step:
Member: futalosine hydrolase (EC 3.2.2.26). Genes: mqnB (EDD57_1594, A0A4R2RHY2)
  futalosine + H2O = dehypoxanthine futalosine + hypoxanthine [RHEA:25904]
Member: aminodeoxyfutalosine synthase (EC 2.5.1.120). Genes: mqnE (EDD57_14219, A0A4R2RMK9)
  3-[(1-carboxyvinyl)-oxy]benzoate + S-adenosyl-L-methionine + H2O = 6-amino-6-deoxyfutalosine + hydrogencarbonate + L-methionine + H(+) [RHEA:33075]
Member: cyclic dehypoxanthinyl futalosine synthase (EC 1.21.98.1). Genes: mqnC (EDD57_11416, A0A4V2SY77)
  dehypoxanthine futalosine + S-adenosyl-L-methionine = cyclic dehypoxanthinylfutalosinate + 5'-deoxyadenosine + L-methionine + H(+) [RHEA:33083]
Member: 5,8-dihydroxy-2-naphthoate synthase (EC 4.1.99.29). Genes: mqnD (EDD57_1595, A0A4R2RGQ7)
  cyclic dehypoxanthinylfutalosinate = 1,4-dihydroxy-6-naphthoate + dihydroxyacetone [RHEA:33087]
Member: chorismate dehydratase (EC 4.2.1.151). Genes: mqnA (EDD57_1057, A0A4R2S2C3)
  chorismate = 3-[(1-carboxyvinyl)-oxy]benzoate + H2O [RHEA:40051]

Pathway: menaquinone biosynthesis (quinol/quinone metabolism) in Baia soyae.
